Enzyme classification > EC_3 hydrolases
Oryza brachyantha, MapMan bin assignment (PLAZA 5.0)

Identifier: 50.3
Parent bin: Enzyme classification
Child terms with annotated genes: Enzyme classification > EC_3 hydrolases > EC_3.1 hydrolase acting on ester bond (20); Enzyme classification > EC_3 hydrolases > EC_3.2 glycosylase (152); Enzyme classification > EC_3 hydrolases > EC_3.4 hydrolase acting on peptide bond (peptidase) (31); Enzyme classification > EC_3 hydrolases > EC_3.5 hydrolase acting on carbon-nitrogen bond, other than peptide bond (3); Enzyme classification > EC_3 hydrolases > EC_3.6 hydrolase acting on acid anhydride (25)

Enzyme classification > EC_3 hydrolases > EC_3.1 hydrolase acting on ester bond (20):
OB02G11370, LOC102721905, LOC102714643, LOC102722900, OB04G33520, LOC102702704, OB06G28050, LOC102707080, OB08G21700, OB06G31600, OB02G17840, OB09G17210, OB10G25780, OB06G28060, OB06G26770, LOC102708253, LOC102703869, LOC102703537, OB03G11450, LOC102713622

Enzyme classification > EC_3 hydrolases > EC_3.2 glycosylase (152):
LOC102699600, LOC102700259, LOC102701248, LOC102701705, LOC102702676, LOC102703023, LOC102703120, LOC102703683, LOC102703820, LOC102703947, LOC102704377, LOC102704553, LOC102704659, LOC102704930, LOC102705347, LOC102705411, LOC102705488, LOC102705874, LOC102705942, LOC102706086, LOC102706225, LOC102706291, LOC102706850, LOC102707634, LOC102707918,
LOC102708008, LOC102708454, LOC102708703, LOC102708788, LOC102708804, LOC102709061, LOC102709391, LOC102709561, LOC102711561, LOC102711706, LOC102711746, LOC102711752, LOC102713188, LOC102713860, LOC102714079, LOC102714318, LOC102714654, LOC102714843, LOC102715255, LOC102715311, LOC102715791, LOC102715949, LOC102716215, LOC102716418, LOC102717035,
LOC102717079, LOC102717291, LOC102717827, LOC102717910, LOC102718632, LOC102719190, LOC102720180, LOC102720460, LOC102720512, LOC102720788, LOC102721069, LOC102721904, OB0123G10010, OB01G14560, OB01G22160, OB01G23560, OB01G26860, OB01G32440, OB01G32660, OB01G37610, OB01G43670, OB01G43680, OB01G48820, OB01G49140, OB01G51840,
OB01G52650, OB01G52660, OB02G12220, OB02G12280, OB02G12390, OB02G12910, OB02G16640, OB02G16970, OB02G19810, OB02G41000, OB03G20640, OB03G26950, OB03G28400, OB03G33570, OB03G35790, OB03G36390, OB03G39370, OB03G41210, OB03G41220, OB04G14430, OB04G23220, OB04G25700, OB04G27000, OB04G28560, OB05G21680,
OB05G21770, OB05G22310, OB05G23110, OB05G28980, OB05G35050, OB06G23150, OB06G24410, OB06G24910, OB06G26700, OB06G28330, OB06G28680, OB06G28690, OB06G32270, OB07G12570, OB07G15170, OB07G15180, OB07G15210, OB07G16140, OB07G16340, OB07G18080, OB07G18090, OB07G19140, OB07G23200, OB07G23210, OB07G23220,
OB07G23240, OB07G23250, OB07G23520, OB07G29320, OB07G30950, OB08G10630, OB08G16310, OB08G27940, OB08G29330, OB09G11390, OB09G11970, OB09G18160, OB09G21290, OB09G24100, OB10G12290, OB10G21370, OB10G21390, OB10G26000, OB11G16700, OB11G16710, OB11G17980, OB11G26410, OB11G28060, OB12G10040, OB12G17890,
OB12G18280, OB12G22330

Enzyme classification > EC_3 hydrolases > EC_3.4 hydrolase acting on peptide bond (peptidase) (31):
LOC102700051 LOC102701445 LOC102703803 LOC102704448 LOC102709319 LOC102711990 LOC102712199 LOC102713022 LOC102715616 LOC102716638 LOC102717281 LOC102717554 LOC102720832 OB01G17430 OB01G22090 OB01G23610 OB01G23620 OB01G24370 OB01G24380 OB01G24460 OB01G24470 OB03G31890 OB04G28630 OB07G20330 OB09G26320
OB09G26390 OB09G26460 OB09G26470 OB09G26490 OB11G16830 OB11G22320

Enzyme classification > EC_3 hydrolases > EC_3.5 hydrolase acting on carbon-nitrogen bond, other than peptide bond (3):
LOC102711640, OB06G16400, OB11G14740

Enzyme classification > EC_3 hydrolases > EC_3.6 hydrolase acting on acid anhydride (25):
- OB11G11030
- OB11G11000
- OB12G11260
- LOC102711794 (probable apyrase 1)
- OB12G11230
- OB08G30180
- LOC102706375 (dCTP pyrophosphatase 1-like)
- LOC102704989 (14 kDa zinc-binding protein-like)
- LOC102717397 (katanin p60 ATPase-containing subunit A-like 2)
- LOC102705640 (spastin)
- LOC102712789 (14 kDa zinc-binding protein)
- OB11G19550
- LOC102717154 (probable apyrase 7)
- OB12G16250
- OB0302G10010
- OB07G32090
- OB12G11490
- LOC102712498 (manganese-dependent ADP-ribose/CDP-alcohol diphosphatase)
- LOC102712114 (inosine triphosphate pyrophosphatase)
- OB0046G10060
- OB01G40370
- OB12G11470
- LOC102722462 (ATPase GET3B)
- LOC102721832 (dCTP pyrophosphatase 1-like)
- OB06G12430
